A KEGG organism pathway
Organism: Branchiostoma belcheri (Belcher's lancelet) (Eukaryotes > Animals > other Chordates > Cephalochordates)
Projected from a reference pathway through KEGG orthologs, so not all of it need apply to this organism.

Reactions:
L-Selenocysteine => L-Alanine + Hydrogen selenide. L-Selenocysteine + Reduced acceptor <=> Hydrogen selenide + L-Alanine + Acceptor (R03599, EC 4.4.1.16). Catalysed by selenocysteine lyase: 109485151.
Hydrogen selenide => Selenophosphoric acid. ATP + Hydrogen selenide + H2O <=> AMP + Selenophosphoric acid + Orthophosphate (R03595, EC 2.7.9.3). Catalysed by selenide, water dikinase: 109487800.
O-Phosphoseryl-tRNA(Sec) + Selenophosphoric acid => L-Selenocysteinyl-tRNA(Sec). O-Phosphoseryl-tRNA(Sec) + Selenophosphoric acid + H2O <=> L-Selenocysteinyl-tRNA(Sec) + 2 Orthophosphate (R08224, EC 2.9.1.2). Catalysed by O-phospho-L-seryl-tRNASec:L-selenocysteinyl-tRNA synthase: 109478495.
Dimethyl selenide <=> Trimethylselenonium. S-Adenosyl-L-methionine + Dimethyl selenide <=> S-Adenosyl-L-homocysteine + Trimethylselenonium (R09370, EC 2.1.1.96). Catalysed by methyltransferase: 109468493, 109478432, 109485111.
Selenate => Adenylyl selenate. ATP + Selenate <=> Diphosphate + Adenylyl selenate (R04929, EC 2.7.7.4). Catalysed by 3'-phosphoadenosine 5'-phosphosulfate synthase: 109481427.
Se-Methyl-L-selenocysteine => Methaneselenol. Se-Methyl-L-selenocysteine + H2O <=> Pyruvate + Ammonia + Methaneselenol (R09366, EC 4.4.1.1, 4.4.1.13). Catalysed by kynurenine---oxoglutarate transaminase / cysteine-S-conjugate beta-lyase / glutamine---phenylpyruvate transaminase: 109466090; cystathionine gamma-lyase: 109476828.
Se-Methyl-L-selenocysteine => Methylselenopyruvate. Se-Methyl-L-selenocysteine + 4-Methylthio-2-oxobutanoic acid <=> Methylselenopyruvate + L-Methionine (R09373, EC 2.6.1.-). Catalysed by kynurenine---oxoglutarate transaminase / cysteine-S-conjugate beta-lyase / glutamine---phenylpyruvate transaminase: 109466090.
L-Selenocystathionine => Selenohomocysteine. L-Selenocystathionine + H2O <=> Selenohomocysteine + Ammonia + Pyruvate (R04941, EC 4.4.1.13). Catalysed by kynurenine---oxoglutarate transaminase / cysteine-S-conjugate beta-lyase / glutamine---phenylpyruvate transaminase: 109466090.
Selenohomocysteine => L-Selenomethionine. Selenohomocysteine + 5-Methyltetrahydropteroyltri-L-glutamate <=> L-Selenomethionine + Tetrahydropteroyltri-L-glutamate (R09365, EC 2.1.1.13). Catalysed by 5-methyltetrahydrofolate--homocysteine methyltransferase: 109471155.
L-Selenomethionine => Methaneselenol. L-Selenomethionine + H2O <=> Methaneselenol + Ammonia + 2-Oxobutanoate (R04770, EC 4.4.1.1). Catalysed by cystathionine gamma-lyase: 109476828.
L-Seryl-tRNA(Sec) => O-Phosphoseryl-tRNA(Sec). L-Seryl-tRNA(Sec) + ATP <=> O-Phosphoseryl-tRNA(Sec) + ADP (R08223, EC 2.7.1.164). Catalysed by O-phosphoseryl-tRNA(Sec) kinase: 109462956.

The pathway described above: Selenocompound metabolism - Branchiostoma belcheri (Belcher's lancelet)
KEGG pathway bbel00450
Class: Metabolism > Metabolism of other amino acids
